L-arginine biosynthesis in Methylosinus sporium

Class: Amino-acid biosynthesis. Proteins placed by automatic annotation (unreviewed entries).

Sub-pathway: N(2)-acetyl-L-ornithine from L-glutamate
Step 1 of 4: amino-acid N-acetyltransferase (EC 2.3.1.1); glutamate N-acetyltransferase (EC 2.3.1.35). Genes: argJ (C5689_12325, A0A2U1SPK5)
  L-glutamate + acetyl-CoA = N-acetyl-L-glutamate + CoA + H(+) [RHEA:24292]
  N(2)-acetyl-L-ornithine + L-glutamate = N-acetyl-L-glutamate + L-ornithine [RHEA:15349]
Step 2 of 4: acetylglutamate kinase (EC 2.7.2.8). Genes: argB (C5689_03155, A0A2U1SV94)
  N-acetyl-L-glutamate + ATP = N-acetyl-L-glutamyl 5-phosphate + ADP [RHEA:14629]
Step 3 of 4: N-acetyl-gamma-glutamyl-phosphate reductase (EC 1.2.1.38). Genes: argC (C5689_16355, A0A2U1SMI7)
  N-acetyl-L-glutamate 5-semialdehyde + phosphate + NADP(+) = N-acetyl-L-glutamyl 5-phosphate + NADPH + H(+) [RHEA:21588]
Step 4 of 4: acetylornithine transaminase (EC 2.6.1.11). Genes: argD (C5689_04870, A0A2U1SU33)
  N(2)-acetyl-L-ornithine + 2-oxoglutarate = N-acetyl-L-glutamate 5-semialdehyde + L-glutamate [RHEA:18049]

Sub-pathway: carbamoyl phosphate from bicarbonate
Step 1 of 1: carbamoyl-phosphate synthase (glutamine-hydrolyzing) (EC 6.3.5.5). Genes: carA (C5689_13015, A0A2U1SPB0)
  hydrogencarbonate + L-glutamine + 2 ATP + H2O = carbamoyl phosphate + L-glutamate + 2 ADP + phosphate + 2 H(+) [RHEA:18633]
  L-glutamine + H2O = L-glutamate + NH4(+) [RHEA:15889]
Step 1 of 1: carbamoyl-phosphate synthase (glutamine-hydrolyzing) (EC 6.3.5.5); carbamoyl-phosphate synthase (ammonia) (EC 6.3.4.16). Genes: carB (C5689_11920, A0A2U1SQ03)
  hydrogencarbonate + L-glutamine + 2 ATP + H2O = carbamoyl phosphate + L-glutamate + 2 ADP + phosphate + 2 H(+) [RHEA:18633]
  hydrogencarbonate + NH4(+) + 2 ATP = carbamoyl phosphate + 2 ADP + phosphate + 2 H(+) [RHEA:18029]

Sub-pathway: L-arginine from L-ornithine and carbamoyl phosphate
Step 2 of 3: argininosuccinate synthase (EC 6.3.4.5). Genes: argG (C5689_00170, A0A2U1SVE0)
  L-citrulline + L-aspartate + ATP = 2-(N(omega)-L-arginino)succinate + AMP + diphosphate + H(+) [RHEA:10932]
Step 3 of 3: argininosuccinate lyase (EC 4.3.2.1). Genes: argH (C5689_02810, A0A2U1SV15)
  2-(N(omega)-L-arginino)succinate = fumarate + L-arginine [RHEA:24020]
